# Sphingolipid metabolism - Salinivirga cyanobacteriivorans
KEGG pathway blq00600
Organism: Salinivirga cyanobacteriivorans (Prokaryotes > Bacteria > Bacteroidota > Salinivirga)
The steps and any description are KEGG's general ones. This genome's genes are matched to them by orthology.
Class: Metabolism > Lipid metabolism

## Reactions
Gangliotriaosylceramide-II3 sulfate => Lactosylceramide sulfate. Gangliotriaosylceramide-II3 sulfate + H2O <=> Lactosylceramide sulfate + N-Acetyl-D-galactosamine (R12963, EC 3.2.1.52). Catalysed by hexosaminidase: exo_I (L21SP5_00434).
Globoside => alpha-D-Galactosyl-(1->4)-beta-D-galactosyl-(1->4)-beta-D-glucosyl-(1<->1)-ceramide. alpha-D-Galactosyl-(1->4)-beta-D-galactosyl-(1->4)-beta-D-glucosyl-(1<->1)-ceramide + N-Acetyl-D-galactosamine <=> Globoside + H2O (R04184, EC 3.2.1.52). Catalysed by hexosaminidase: exo_I.
N-Acetyl-D-galactosaminyl-(N-acetylneuraminyl)-D-galactosyl-D-glucosylceramide => GM3. N-Acetyl-D-galactosaminyl-(N-acetylneuraminyl)-D-galactosyl-D-glucosylceramide + H2O <=> GM3 + N-Acetyl-D-galactosamine (R04586, EC 3.2.1.52). Catalysed by hexosaminidase: exo_I.
GA2 => Lactosylceramide. GA2 + H2O <=> Lactosylceramide + N-Acetyl-D-galactosamine (R03492, EC 3.2.1.52). Catalysed by hexosaminidase: exo_I.
